Organism: Algoriphagus locisalis. Proteins placed by automatic annotation (unreviewed entries).

Sub-pathway: L-tryptophan from chorismate
Step 2 of 5: anthranilate phosphoribosyltransferase (EC 2.4.2.18). Genes: trpD (SAMN04489724_1458, A0A1I6ZTG2)
  N-(5-phospho-beta-D-ribosyl)anthranilate + diphosphate = 5-phospho-alpha-D-ribose 1-diphosphate + anthranilate [RHEA:11768]
Step 3 of 5: phosphoribosylanthranilate isomerase (EC 5.3.1.24). Genes: trpF (SAMN04489724_1456, A0A1I6ZTC5), SAMN04489724_4148 (A0A1I7DM53)
  N-(5-phospho-beta-D-ribosyl)anthranilate = 1-(2-carboxyphenylamino)-1-deoxy-D-ribulose 5-phosphate [RHEA:21540]
Step 4 of 5: indole-3-glycerol-phosphate synthase (EC 4.1.1.48). Genes: trpC (SAMN04489724_1457, A0A1I6ZTE2)
  1-(2-carboxyphenylamino)-1-deoxy-D-ribulose 5-phosphate + H(+) = (1S,2R)-1-C-(indol-3-yl)glycerol 3-phosphate + CO2 + H2O [RHEA:23476]
Step 5 of 5: tryptophan synthase (EC 4.2.1.20). Genes: trpA (SAMN04489724_1454, A0A1I6ZT70), trpB (SAMN04489724_1455, A0A1I6ZTD3)
  (1S,2R)-1-C-(indol-3-yl)glycerol 3-phosphate + L-serine = D-glyceraldehyde 3-phosphate + L-tryptophan + H2O [RHEA:10532]

Pathway: L-tryptophan biosynthesis (amino-acid biosynthesis) in Algoriphagus locisalis.
